Organism: Paraclostridium bifermentans DSM 14991, genome GCF_019916025.1 (Clostridia); 7 of 27 orthologous groups of one pathway present.

- GspE, Type II secretion system/type IV pilus assembly ATPase GspE/PulE/PilB (COG2804): KXZ80_RS01570 (WP_021434136.1, 441 aa)
- GspF, Type II secretion system/type IV pilus membrane platform protein GspF/PulF/PilC (COG1459): KXZ80_RS01575 (WP_021434135.1, 394 aa)
- GspL, Type II secretion system/type IV pilus alignment protein GspL/PulL/PilM (COG4972): KXZ80_RS01585 (WP_021434133.1, 270 aa)
- GspO, Type II secretion system/type IV prepilin peptidase GspO/PulO/PilD (COG1989): KXZ80_RS01040 (WP_038286016.1, 201 aa)
- GspO, Type II secretion system/type IV prepilin peptidase GspO/PulO/PilD (COG2165): KXZ80_RS01580 (WP_021434134.1, 124 aa)
- PulJ, Type II secretion system protein PulJ/XcpW (COG4795): KXZ80_RS12505 (WP_021433793.1, 175 aa)
- PilT, Type IV pilus retraction ATPase PilT/PilU (COG2805): KXZ80_RS01035 (WP_021434212.1, 353 aa)
Not found in this genome: EpsS (COG6003), FimT (COG4970), GspC (COG3031), GspD (COG1450), GspM (COG3166), GspN (COG6001), GspS (COG6002), ComE (COG4796), PilO (COG3167), FimV (COG3170), PilA (COG4969), PilE (COG4968), PilF (COG3063), PilJ (COG6004), PilV (COG4967), PilW (COG4966), PilX (COG4726), PilY1 (COG3419), PilX2 (COG6006), PilY2 (COG6005)

Pathway or system: Type II secretion/Type IV pili.
